Vitamins and Cofactor Biosynthesis in Intrasporangium calvum DSM 43043
Subsystem of EMBL GEMs Intrasporangium calvum DSM 43043, a genome-scale metabolic model of Intrasporangium calvum DSM 43043. It holds 6 reactions and 4 genes.
The model file names no subsystems; reactions are grouped by the subsystem or pathway that their identifiers have in BiGG, VMH, KEGG or MetaCyc, so a group may be only a fragment of its pathway.

1. Acyl Carrier Protein Synthase (ACPS), EC 3.6.1.-
   CoA + H2O => 2 H+ + Pantetheine 4'-phosphate + Adenosine 3',5'-bisphosphate  (cytosol)
   Genes: WP_013491349.1

2. Hydroxymethylpyrimidine kinase (CTP) (HMPK2)
   4-Amino-5-hydroxymethyl-2-methylpyrimidine + CTP => 4-Amino-2-methyl-5-phosphomethylpyrimidine + CDP + H+  (cytosol)
   Genes: WP_013492231.1

3. Hydroxymethylpyrimidine kinase (UTP) (HMPK3)
   4-Amino-5-hydroxymethyl-2-methylpyrimidine + UTP => 4-Amino-2-methyl-5-phosphomethylpyrimidine + H+ + UDP  (cytosol)
   Genes: WP_013492231.1

4. Hydroxymethylpyrimidine kinase (GTP) (HMPK4)
   4-Amino-5-hydroxymethyl-2-methylpyrimidine + GTP => 4-Amino-2-methyl-5-phosphomethylpyrimidine + GDP + H+  (cytosol)
   Genes: WP_013492231.1

5. 2C-methyl-D-erythritol 2,4 cyclodiphosphate dehydratase (MECDPDH4)
   2-C-methyl-D-erythritol 2,4-cyclodiphosphate + H+ + Ferredoxin (reduced form 4:2) => 1-hydroxy-2-methyl-2-(E)-butenyl 4-diphosphate + H2O + Ferredoxin (oxidized form 4:2)  (cytosol)
   Genes: WP_013493065.1

6. Phosphopantothenate-cysteine ligase (PPNCL), EC 6.3.2.5
   D-4'-Phosphopantothenate + CTP + L-Cysteine => N-((R)-4-Phosphopantothenoyl)-L-cysteine + CDP + H+ + Phosphate  (cytosol)
   Genes: WP_013492439.1